Nucleotide excision repair - Allocoprobacillus halotolerans
KEGG pathway ahq03420
Organism: Allocoprobacillus halotolerans (Prokaryotes > Bacteria > other Bacillota > Allocoprobacillus)
Genes are placed on KEGG's reference pathway by orthology. The organism may not use every step.
Class: Genetic Information Processing > Replication and repair

[Genes]
NMU03_03980: DEAD/DEAH box helicase [K03723; EC 5.6.2.4]
NMU03_13675: ATP-dependent helicase [K03657; EC 5.6.2.4]
polA (NMU03_10925): DNA polymerase I [K02335; EC 2.7.7.7]
ligA (NMU03_13685): NAD-dependent DNA ligase LigA [K01972; EC 6.5.1.2]
